(R)-pantothenate biosynthesis in Bacillus cereus

Class: Cofactor biosynthesis. Proteins placed by automatic annotation (unreviewed entries).

Sub-pathway: (R)-pantothenate from (R)-pantoate and beta-alanine
Step 1 of 1: pantoate--beta-alanine ligase (AMP-forming) (EC 6.3.2.1). Genes: panC (A1YM42)
  (R)-pantoate + beta-alanine + ATP = (R)-pantothenate + AMP + diphosphate + H(+) [RHEA:10912]
